# Lipid metabolism > fatty acid biosynthesis > acetyl-CoA generation > malonyl-CoA decarboxylase

Organism: Solanum tuberosum
Source: MapMan bin assignment (PLAZA 5.0)

Genes assigned to this bin (2):
- PGSC0003DMG401021462
- PGSC0003DMG402021462

Identifier: 5.1.2.4
Parent bin: Lipid metabolism > fatty acid biosynthesis > acetyl-CoA generation
